Menaquinone biosynthesis in Litorivicinus lipolyticus IMCC 1097

Genome GCF_009650135.1 (Gammaproteobacteria); 3 of 12 orthologous groups present.

- MenH, 2-succinyl-6-hydroxy-2,4-cyclohexadiene-1-carboxylate synthase (COG0596; EC 4.2.99.20): GH975_RS03315 (WP_170272522.1, 275 aa), GH975_RS04450 (WP_170272537.1, 279 aa), GH975_RS07170 (WP_170272584.1, 280 aa), GH975_RS08270 (WP_153714069.1, 228 aa), GH975_RS09690 (WP_153714330.1, 285 aa), GH975_RS11825 (WP_153714718.1, 313 aa)
- MenE/FadK, O-succinylbenzoic acid-CoA ligase (COG0318; EC 6.2.1.26): GH975_RS01215 (WP_153712757.1, 498 aa), GH975_RS03115 (WP_153713115.1, 542 aa), GH975_RS08220 (WP_246164704.1, 542 aa)
- FadM, 1,4-dihydroxy-2-naphthoyl-CoA hydrolase (COG0824; EC 3.1.2.28): GH975_RS03530 (WP_153713192.1, 181 aa), GH975_RS05150 (WP_153713502.1, 135 aa)
Not found in this genome: MenF (COG1169), MenD (COG1165), MenC (COG1441), MenB (COG0447), MenA (COG1575), MqnA (COG1427), Add (COG1816), MtnN (COG0775), MqnD (COG2107)
